Gut microbiome atlas model msp_1485: Steroid biosynthesis
Organism: unclassified Christensenellaceae-Catabacteriaceae (metagenomic species pangenome msp_1485)
3 reactions.
The model file names no subsystems; reactions are grouped by the subsystem or pathway that their identifiers have in BiGG, VMH, KEGG or MetaCyc, so a group may be only a fragment of its pathway.

1. S-Adenosyl-L-methionine:zymosterol C-methyltransferase, EC 2.1.1.41
   S-Adenosyl-L-methionine + Zymosterol -> S-Adenosyl-homocysteine + H+ + Fecosterol  (cytosol)

2. S-adenosyl-L-methionine:24-methylenelophenol C-methyltransferase, EC 2.1.1.143
   S-Adenosyl-L-methionine + 24-Methylene lophenol -> S-Adenosyl-homocysteine + H+ + 24-Ethylidene lophenol  (cytosol)

3. rxn07312, EC 2.1.1.41
   S-Adenosyl-L-methionine + Cycloartenol -> S-Adenosyl-homocysteine + H+ + 24-Methylenecycloartanol  (cytosol)